Protein neddylation in Blastomyces parvus

Class: Protein modification. Proteins placed by automatic annotation (unreviewed entries).

Other members. Genes: GX51_04061 (A0A2B7X360), GX51_00756 (A0A2B7XCC4)
